One subsystem of AGORA2 Lactobacillus ruminis ERR2221165, a genome-scale metabolic model of Lactobacillus ruminis ERR2221165, version 2.01: 4 reactions and 5 genes.
Reactions are grouped by the subsystem they have in other AGORA2 strains.

- D-Glutamate ⇌ L-glutamate in the cytoplasm. glutamate racemase (EC 5.1.1.3), encoded by ERR2221165.contigs.RAST.CDS.2149.
- ATP + L-glutamate + Ammonium → ADP + L-glutamine + H+ + phosphate in the cytoplasm. Glutamine Synthetase (EC 6.3.1.2), encoded by ERR2221165.contigs.RAST.CDS.1965.
- 2 L-glutamate + NADP+ ⇌ 2-Oxoglutarate + L-glutamine + H+ + NADPH in the cytoplasm. L-Glutamate:NADP+ oxidoreductase (transaminating) (EC 1.4.1.13), encoded by ERR2221165.contigs.RAST.CDS.238 and ERR2221165.contigs.RAST.CDS.239.
- L-glutamate + H2O + NADP+ ⇌ 2-Oxoglutarate + H+ + NADPH + Ammonium in the cytoplasm. glutamate dehydrogenase (NADP) (EC 1.4.1.4), encoded by ERR2221165.contigs.RAST.CDS.29.

Genes: ERR2221165.contigs.RAST.CDS.1965, ERR2221165.contigs.RAST.CDS.29, ERR2221165.contigs.RAST.CDS.238, ERR2221165.contigs.RAST.CDS.239, ERR2221165.contigs.RAST.CDS.2149

Subsystem: Glutamate metabolism